# Arginine biosynthesis - Halovivax ruber
KEGG pathway hru00220
Organism: Halovivax ruber (Prokaryotes > Archaea > Methanobacteriota > Halovivax)
Projected from a reference pathway through KEGG orthologs, so not all of it need apply to this organism.
Class: Metabolism > Amino acid metabolism

Ornithine-ammonia cycle (module M00978, complete in this genome)
(1) Ammonia => L-Glutamine. ATP + L-Glutamate + Ammonia <=> ADP + Orthophosphate + L-Glutamine (R00253, EC 6.3.1.2). Catalysed by glutamine synthetase: Halru_2682.
(2) L-Glutamine => Carbamoyl phosphate. 2 ATP + L-Glutamine + HCO3- + H2O <=> 2 ADP + Orthophosphate + L-Glutamate + Carbamoyl phosphate (R00575, EC 6.3.5.5). Catalysed by carbamoyl-phosphate synthase large subunit: Halru_2319; carbamoyl-phosphate synthase small subunit: Halru_0656.
(3) Carbamoyl phosphate => L-Citrulline. Carbamoyl phosphate + L-Ornithine <=> Orthophosphate + L-Citrulline (R01398, EC 2.1.3.3). Catalysed by ornithine carbamoyltransferase: Halru_0404.
(4) L-Citrulline => N-(L-Arginino)succinate. ATP + L-Citrulline + L-Aspartate <=> AMP + Diphosphate + N-(L-Arginino)succinate (R01954, EC 6.3.4.5). Catalysed by argininosuccinate synthase: Halru_0396.
(5) N-(L-Arginino)succinate => L-Arginine. N-(L-Arginino)succinate <=> Fumarate + L-Arginine (R01086, EC 4.3.2.1). Catalysed by argininosuccinate lyase: Halru_0397.
(6) L-Arginine => CO2 + Ammonia. L-Arginine + 2 H2O <=> L-Ornithine + CO2 + 2 Ammonia (R13308, EC 3.5.3.27). Catalysed by arginine dihydrolase: Halru_0124.

Ornithine biosynthesis, mediated by LysW, glutamate => ornithine (module M00763, complete in this genome)
(1) L-Glutamate => LysW-L-glutamate. L-Glutamate + alpha-Aminoadipate carrier protein LysW + ATP <=> LysW-L-glutamate + ADP + Orthophosphate (R10929, EC 6.3.2.60). Catalysed by glutamate---[amino group carrier protein] ligase: Halru_0399.
(2) LysW-L-glutamate => LysW-L-glutamyl 5-phosphate. LysW-L-glutamate + ATP <=> LysW-L-glutamyl 5-phosphate + ADP (R10930, EC 2.7.2.19). Catalysed by [amino group carrier protein]-L-2-aminoadipate/L-glutamate 6-kinase: Halru_0401.
(3) LysW-L-glutamyl 5-phosphate => LysW-L-glutamate 5-semialdehyde. LysW-L-glutamyl 5-phosphate + NADPH + H+ <=> LysW-L-glutamate 5-semialdehyde + NADP+ + Orthophosphate (R10931, EC 1.2.1.106). Catalysed by [amino group carrier protein]-6-phospho-L-2-aminoadipate/5-phospho-L-glutamate reductase: Halru_0400.
(4) LysW-L-glutamate 5-semialdehyde => LysW-L-ornithine. LysW-L-glutamate 5-semialdehyde + L-Glutamate <=> LysW-L-ornithine + 2-Oxoglutarate (R10932, EC 2.6.1.-). Catalysed by [amino-group carrier protein]-gamma-(L-lysyl/L-ornithyl)-L-glutamate aminotransferase: Halru_0402.
(5) LysW-L-ornithine => L-Ornithine. LysW-L-ornithine + H2O <=> L-Ornithine + alpha-Aminoadipate carrier protein LysW (R10933, EC 3.5.1.132). Catalysed by [amino group carrier protein]-lysine/ornithine hydrolase: Halru_0403.

Further reactions
  N-Acetyl-L-citrulline => L-Citrulline. N-Acetyl-L-citrulline + H2O <=> Acetate + L-Citrulline (R09107, EC 3.5.1.16). Catalysed by acetylornithine deacetylase: Halru_0310.
  N-Acetylornithine => L-Ornithine. N-Acetylornithine + H2O <=> Acetate + L-Ornithine (R00669, EC 3.5.1.16). Catalysed by acetylornithine deacetylase: Halru_0310.
  L-Arginine => L-Ornithine + Urea. L-Arginine + H2O <=> L-Ornithine + Urea (R00551, EC 3.5.3.1). Catalysed by arginase: Halru_1449.
  L-Glutamate <=> Ammonia. L-Glutamate + NAD+ + H2O <=> 2-Oxoglutarate + Ammonia + NADH + H+ (R00243, EC 1.4.1.3). Catalysed by glutamate dehydrogenase (NAD(P)+): Halru_1063, Halru_2344.
  L-Glutamate <=> Ammonia. L-Glutamate + NADP+ + H2O <=> 2-Oxoglutarate + Ammonia + NADPH + H+ (R00248, EC 1.4.1.3). Catalysed by glutamate dehydrogenase (NAD(P)+): Halru_1063, Halru_2344.
  L-Glutamine => Ammonia. L-Glutamine + H2O <=> L-Glutamate + Ammonia (R00256, EC 3.5.1.2, 6.3.5.5). Catalysed by carbamoyl-phosphate synthase large subunit: Halru_2319; carbamoyl-phosphate synthase small subunit: Halru_0656; phosphoribosylformylglycinamidine synthase subunit PurQ / glutaminase: Halru_2260.
  2-Oxoglutarate => L-Glutamate. L-Aspartate + 2-Oxoglutarate <=> Oxaloacetate + L-Glutamate (R00355, EC 2.6.1.1). Catalysed by aspartate aminotransferase: Halru_1805, Halru_0809, Halru_2274.

Other genes on the map
  Halru_0398: lysine biosynthesis protein LysW [K05826]

Modules complete in this genome
  Ornithine biosynthesis, mediated by LysW, glutamate => ornithine (M00763)
  Arginine biosynthesis, ornithine => arginine (M00844)
  Ornithine-ammonia cycle (M00978)
